Tetrahydrofolate interconversion in Gallionella capsiferriformans ES-2

Class: One-carbon metabolism. Proteins placed by automatic annotation (unreviewed entries).

Member: glycine hydroxymethyltransferase (EC 2.1.2.1). Genes: glyA (Galf_0904, D9SEG0), glyA (Galf_2348, D9SJG2)
  (6R)-5,10-methylene-5,6,7,8-tetrahydrofolate + glycine + H2O = (6S)-5,6,7,8-tetrahydrofolate + L-serine [RHEA:15481]
Member: methylenetetrahydrofolate reductase (NADH) (EC 1.5.1.54); methylenetetrahydrofolate reductase [NAD(P)H] (EC 1.5.1.20). Genes: Galf_2647 (D9SCR2)
  (6S)-5-methyl-5,6,7,8-tetrahydrofolate + NAD(+) = (6R)-5,10-methylene-5,6,7,8-tetrahydrofolate + NADH + H(+) [RHEA:19821]
Member: methylenetetrahydrofolate dehydrogenase (NADP(+)) (EC 1.5.1.5); methenyltetrahydrofolate cyclohydrolase (EC 3.5.4.9). Genes: folD (Galf_1236, D9SFG7)
  (6R)-5,10-methylene-5,6,7,8-tetrahydrofolate + NADP(+) = (6R)-5,10-methenyltetrahydrofolate + NADPH [RHEA:22812]
  (6R)-5,10-methenyltetrahydrofolate + H2O = (6R)-10-formyltetrahydrofolate + H(+) [RHEA:23700]
